A KEGG organism pathway
Organism: Clavibacter seminis (Prokaryotes > Bacteria > Actinomycetota > Clavibacter)
Projected from a reference pathway through KEGG orthologs, so not all of it need apply to this organism.
Only part of this genome's gene assignments is listed here.

Reactions
  L-Tyrosine <=> 3-(4-Hydroxyphenyl)pyruvate. L-Tyrosine + 2-Oxoglutarate <=> 3-(4-Hydroxyphenyl)pyruvate + L-Glutamate (R00734, EC 2.6.1.1). Catalysed by aspartate aminotransferase: KYT88_14575.

This pathway is Tyrosine metabolism - Clavibacter seminis.
KEGG pathway csei00350
Class: Metabolism > Amino acid metabolism
